Organism: Chara braunii
Source: MapMan bin assignment (PLAZA 5.0)

Bifunctional diaminopelargonic acid (DAPA) aminotransferase and dethiobiotin synthetase (1):
CBR_g30689

Ligase (1):
CBR_g4408

MapMan bin: Coenzyme metabolism > biotin biosynthesis
Identifier: 7.6
Parent bin: Coenzyme metabolism
Child terms with annotated genes: Coenzyme metabolism > biotin biosynthesis > bifunctional diaminopelargonic acid (DAPA) aminotransferase and dethiobiotin synthetase (1); Coenzyme metabolism > biotin biosynthesis > biotin:protein ligase (1)
